One subsystem of 16bestgem Pythium ultimum, a genome-scale metabolic model of Globisporangium ultimum: 3 reactions and 7 genes.

1. Formate:tetrahydrofolate ligase (ADP-forming)
   a tetrahydrofolate + ATP + formate => an N10-formyltetrahydrofolate + ADP + phosphate  (cytosol)
   Genes: (PYU1_T007055) or (PYU1_T004121) or (PYU1_T007818) or (PYU1_T007478)

2. 5,10-Methenyltetrahydrofolate 5-hydrolase(decyclizing)
   a 5,10-methenyltetrahydrofolate + H2O <=> an N10-formyltetrahydrofolate + H+  (cytosol)
   Genes: (PYU1_T007055) or (PYU1_T004121) or (PYU1_T013766) or (PYU1_T007818) or (PYU1_T007478 and PYU1_T007518)

3. 5,10-methylenetetrahydrofolate:NADP+ oxidoreductase
   a 5,10-methylenetetrahydrofolate + NADP+ <=> a 5,10-methenyltetrahydrofolate + NADPH  (cytosol)
   Genes: (PYU1_T007055) or (PYU1_T004121) or (PYU1_T007818) or (PYU1_T002875) or (PYU1_T007478 and PYU1_T007518)

Genes: PYU1_T007055, PYU1_T004121, PYU1_T007818, PYU1_T007478, PYU1_T013766, PYU1_T007518, PYU1_T002875

Subsystem: formate assimilation into 5,10-methylenetetrahydrofolate